DTDP-L-rhamnose biosynthesis in Streptococcus periodonticum

Class: Carbohydrate biosynthesis. Proteins placed by automatic annotation (unreviewed entries).

Other members. Genes: rfbD (EHW89_03145, A0A3S9MQX7)
